Organism: Trochodendron aralioides
Source: MapMan bin assignment (PLAZA 5.0)

Genes assigned to this bin (3):
- TAR626G1626
- TAR159G0001
- TAR383G0197

MapMan bin: Protein biosynthesis > aminoacyl-tRNA synthetase activities > aspartate-tRNA ligase
Identifier: 17.2.4
Parent bin: Protein biosynthesis > aminoacyl-tRNA synthetase activities
